L-leucine biosynthesis in Gemmatimonas aurantiaca T-27

Class: Amino-acid biosynthesis. Proteins placed by automatic annotation (unreviewed entries).

Sub-pathway: L-leucine from 3-methyl-2-oxobutanoate
Step 4 of 4: branched-chain-amino-acid transaminase (EC 2.6.1.42). Genes: ilvE (GAU_3738, C1AE53)
  L-valine + 2-oxoglutarate = 3-methyl-2-oxobutanoate + L-glutamate [RHEA:24813]
  L-isoleucine + 2-oxoglutarate = (S)-3-methyl-2-oxopentanoate + L-glutamate [RHEA:24801]
  L-leucine + 2-oxoglutarate = 4-methyl-2-oxopentanoate + L-glutamate [RHEA:18321]
